Glycolysis / Gluconeogenesis in Azoarcus sp. KH32C
Subsystem of KBase model GCF_000349945.1, a genome-scale metabolic model of Azoarcus sp. KH32C. It holds 22 reactions and 47 genes.
The model file names no subsystems; reactions are grouped by the subsystem or pathway that their identifiers have in BiGG, VMH, KEGG or MetaCyc, so a group may be only a fragment of its pathway.

1. D-Glyceraldehyde-3-phosphate:NAD+ oxidoreductase(phosphorylating) (rxn00781_c0), EC 1.2.1.12, 1.2.1.59
   NAD + Phosphate + Glyceraldehyde3-phosphate <=> NADH + H+ + 1,3-Bisphospho-D-glycerate  (cytosol)
   Genes: AZKH_RS04825 and AZKH_RS23940

2. ATP:3-phospho-D-glycerate 1-phosphotransferase (rxn01100_c0), EC 2.7.2.3
   ATP + 3-Phosphoglycerate <=> ADP + 1,3-Bisphospho-D-glycerate  (cytosol)
   Genes: AZKH_RS04820 and AZKH_RS23935

3. 3-Phospho-D-glyceroyl phosphate phosphohydrolase (rxn01103_c0), EC 3.6.1.7
   H2O + 1,3-Bisphospho-D-glycerate => Phosphate + H+ + 3-Phosphoglycerate  (cytosol)
   Genes: AZKH_RS06340

4. 2-Phospho-D-glycerate 2,3-phosphomutase (rxn01106_c0), EC 5.4.2.1, 5.4.2.11, 5.4.2.12
   2-Phospho-D-glycerate <=> 3-Phosphoglycerate  (cytosol)
   Genes: AZKH_RS12640

5. GTP:oxaloacetate carboxy-lyase (adding GTP;phosphoenolpyruvate-forming) (rxn00305_c0), EC 4.1.1.32
   Oxaloacetate + GTP => CO2 + GDP + Phosphoenolpyruvate  (cytosol)
   Genes: AZKH_RS03120

6. ATP:pyruvate 2-O-phosphotransferase (rxn00148_c0), EC 2.7.1.40
   ATP + Pyruvate <=> ADP + Phosphoenolpyruvate + H+  (cytosol)
   Genes: AZKH_RS16815 and AZKH_RS04805 and AZKH_RS13450

7. 2-phospho-D-glycerate hydro-lyase (phosphoenolpyruvate-forming) (rxn00459_c0), EC 4.2.1.11
   2-Phospho-D-glycerate <=> H2O + Phosphoenolpyruvate  (cytosol)
   Genes: AZKH_RS10135 and AZKH_RS13460

8. (S)-Lactate:NAD+ oxidoreductase (rxn00499_c0), EC 1.1.1.27
   NAD + L-Lactate <=> NADH + Pyruvate + H+  (cytosol)
   Genes: AZKH_RS09290 and AZKH_RS08345

9. pyruvate:thiamin diphosphate acetaldehydetransferase (decarboxylating) (rxn00011_c0), EC 1.2.4.1, 2.2.1.6, 4.1.1.1
   Pyruvate + TPP + H+ => CO2 + 2-Hydroxyethyl-ThPP  (cytosol)
   Genes: AZKH_RS14820 or (AZKH_RS15435 and AZKH_RS17160 and AZKH_RS17165 and AZKH_RS15440 and AZKH_RS09625) or AZKH_RS07120 or AZKH_RS22120

10. 2-(alpha-Hydroxyethyl)thiamine diphosphate:lipoamide (rxn02342_c0), EC 1.2.4.1
   Lipoamide + 2-Hydroxyethyl-ThPP <=> TPP + S-Acetyldihydrolipoamide  (cytosol)
   Genes: AZKH_RS07120 or AZKH_RS22120

11. rxn00544 (rxn00544_c0), EC 4.1.1.1
   TPP + Acetaldehyde <=> 2-Hydroxyethyl-ThPP  (cytosol)
   Genes: AZKH_RS14820

12. acetyl-CoA:enzyme N6-(dihydrolipoyl)lysine S-acetyltransferase (rxn01871_c0), EC 2.3.1.12
   Acetyl-CoA + Dihydrolipoamide <=> CoA + S-Acetyldihydrolipoamide  (cytosol)
   Genes: (AZKH_RS11210 and AZKH_RS07115) or (AZKH_RS07425 and AZKH_RS18900)

13. D-glyceraldehyde-3-phosphate aldose-ketose-isomerase (rxn00747_c0), EC 5.3.1.1
   Glyceraldehyde3-phosphate <=> Glycerone-phosphate  (cytosol)
   Genes: AZKH_RS15185

14. glycogen synthase (ADPGlc) (rxn08615_c0), EC 2.4.1.21
   ADPglucose + glycogen(n-1) <=> ADP + Glycogen  (cytosol)
   Genes: AZKH_RS12990

15. Ethanol:NAD+ oxidoreductase (rxn00543_c0), EC 1.1.1.1, 1.1.1.71
   NAD + Ethanol <=> NADH + H+ + Acetaldehyde  (cytosol)
   Genes: AZKH_RS16855 and AZKH_RS10590

16. Acetaldehyde:NAD+ oxidoreductase (rxn00506_c0), EC 1.2.1.3, 1.2.1.5
   H2O + NAD + Acetaldehyde => NADH + Acetate + 2 H+  (cytosol)
   Genes: AZKH_RS09645 and AZKH_RS16500 and AZKH_RS14960 and AZKH_RS12910 and AZKH_RS14425 and AZKH_RS22960 and AZKH_RS12515 and AZKH_RS25125 and AZKH_RS07900

17. Acetate:CoA ligase (AMP-forming) (rxn00175_c0), EC 6.2.1.1
   ATP + CoA + Acetate <=> PPi + AMP + Acetyl-CoA + H+  (cytosol)
   Genes: AZKH_RS07410 and AZKH_RS04205 and AZKH_RS08470

18. alpha-D-Glucose 1-phosphate 1,6-phosphomutase (rxn00704_c0), EC 5.4.2.2, 5.4.2.5
   Glucose-1-phosphate <=> D-glucose-6-phosphate  (cytosol)
   Genes: AZKH_RS05080

19. alpha-D-Glucose 6-phosphate ketol-isomerase (rxn01977_c0), EC 5.1.3.15, 5.3.1.9
   D-glucose-6-phosphate <=> beta-D-Glucose 6-phosphate  (cytosol)
   Genes: AZKH_RS13415

20. beta-D-Glucose 6-phosphate ketol-isomerase (rxn02380_c0), EC 5.3.1.9
   beta-D-Glucose 6-phosphate <=> D-fructose-6-phosphate  (cytosol)
   Genes: AZKH_RS13415

21. ATP:beta-D-glucose 6-phosphotransferase (rxn01169_c0), EC 2.7.1.1, 2.7.1.2
   ATP + beta-D-Glucose <=> ADP + H+ + beta-D-Glucose 6-phosphate  (cytosol)
   Genes: AZKH_RS13295 and AZKH_RS13260

22. D-glucose 1-epimerase (rxn01171_c0), EC 5.1.3.3
   D-Glucose <=> beta-D-Glucose  (cytosol)
   Genes: AZKH_RS10905

Genes: AZKH_RS07120, AZKH_RS22120, AZKH_RS14820, AZKH_RS16815, AZKH_RS04805, AZKH_RS13450, AZKH_RS04825, AZKH_RS23940, AZKH_RS09645, AZKH_RS16500, AZKH_RS14960, AZKH_RS12910, AZKH_RS14425, AZKH_RS22960, AZKH_RS12515, AZKH_RS25125, AZKH_RS07900, AZKH_RS03120, AZKH_RS13415, AZKH_RS09290, AZKH_RS08345, AZKH_RS15185, AZKH_RS12990, AZKH_RS11210, AZKH_RS07115, AZKH_RS07425, AZKH_RS18900, AZKH_RS13295, AZKH_RS13260, AZKH_RS04820, AZKH_RS23935, AZKH_RS12640, AZKH_RS06340, AZKH_RS16855, AZKH_RS10590, AZKH_RS15435, AZKH_RS17160, AZKH_RS17165, AZKH_RS15440, AZKH_RS09625, AZKH_RS10135, AZKH_RS13460, AZKH_RS07410, AZKH_RS04205, AZKH_RS08470, AZKH_RS05080, AZKH_RS10905